Pathway: Acarbose and validamycin biosynthesis - Oceanisphaera profunda
KEGG pathway opf00525
Organism: Oceanisphaera profunda (Prokaryotes > Bacteria > other Gammaproteobacteria > Oceanisphaera)
The steps and any description are KEGG's general ones. This genome's genes are matched to them by orthology.
Class: Metabolism > Biosynthesis of other secondary metabolites

[Reactions]
D-Glucose 1-phosphate => dTDP-glucose. dTTP + D-Glucose 1-phosphate <=> Diphosphate + dTDP-glucose (R02328, EC 2.7.7.24). Catalysed by glucose-1-phosphate thymidylyltransferase: CBP31_03295, CBP31_03415.
dTDP-glucose => dTDP-4-oxo-6-deoxy-D-glucose. dTDP-glucose <=> dTDP-4-oxo-6-deoxy-D-glucose + H2O (R06513, EC 4.2.1.46). Catalysed by dTDP-glucose 4,6-dehydratase: CBP31_03305, CBP31_03425.
